Organism: Enorma shizhengliae. Proteins placed by automatic annotation (unreviewed entries).

Sub-pathway: UDP from UMP (UMPK route)
Step 1 of 1: UMP kinase (EC 2.7.4.22). Genes: pyrH (GJE22_06495, A0A7K0GA00)
  UMP + ATP = UDP + ADP [RHEA:24400]

Sub-pathway: CTP from UDP
Step 2 of 2: CTP synthase (glutamine hydrolyzing) (EC 6.3.4.2). Genes: pyrG (GJE22_04030, A0A7K0G802)
  UTP + L-glutamine + ATP + H2O = CTP + L-glutamate + ADP + phosphate + 2 H(+) [RHEA:26426]
  L-glutamine + H2O = L-glutamate + NH4(+) [RHEA:15889]
  UTP + NH4(+) + ATP = CTP + ADP + phosphate + 2 H(+) [RHEA:16597]

Pathway: CTP biosynthesis via de novo pathway (pyrimidine metabolism) in Enorma shizhengliae.
